Organism: Saccharomyces cerevisiae

Inferred computationally, by protein orthology, from the curated human pathway; names of forms and residue numbers follow that pathway's proteins.

Steps:

Reaction 1: ANO5, ANO6 expose PS, PE on endothelial cells
APLs [cytoplasmic side of plasma membrane] → APLs [external side of plasma membrane]
Enzyme or catalyst: ANO5:ANO5:Ca2+, ANO6:ANO6:Ca2+ [plasma membrane], phospholipid scramblase activity
Where:
  APLs = any of PE, PS
  PE = phosphatidylethanolamine zwitterion
  PS = 3-sn-phosphatidyl-L-serine
  ANO5:ANO5:Ca2+, ANO6:ANO6:Ca2+ = any of ANO5:ANO5:Ca2+, ANO6:ANO6:Ca2+
  ANO5:ANO5:Ca2+ = complex of 2 Ca2+, 2 IST2(1-913)
  ANO6:ANO6:Ca2+ = complex of 2 IST2(1-910), 2 Ca2+
Evidence (PubMed): 21107324, 30108217, 36951953, 38749289, 30648972, 29134661, 35138612

Genes (1): IST2

These steps make up the pathway: Regulation of clotting cascade
Reactome R-SCE-9769739

Part of: Coagulation pathway

Evidence (PubMed): 19855083, 24741378, 18492805, 22405586, 2271516, 23839295, 36074019, 26780737, 12907439, 20427285